RNA biosynthesis > RNA polymerase II-dependent transcription > transcription co-activation > TFIId complex > component TAF2
Zostera marina, MapMan bin assignment (PLAZA 5.0)

Identifier: 15.3.4.2.3
Parent bin: RNA biosynthesis > RNA polymerase II-dependent transcription > transcription co-activation > TFIId complex

Genes assigned to this bin (1):
- Zosma06g16650
